3-deoxy-D-manno-octulosonate biosynthesis in Noviherbaspirillum humi

Class: Carbohydrate biosynthesis. Proteins placed by automatic annotation (unreviewed entries).

Sub-pathway: 3-deoxy-D-manno-octulosonate from D-ribulose 5-phosphate
Step 2 of 3: 3-deoxy-8-phosphooctulonate synthase (EC 2.5.1.55). Genes: kdsA (SAMN06265795_10288, A0A239DAY3)
  D-arabinose 5-phosphate + phosphoenolpyruvate + H2O = 3-deoxy-alpha-D-manno-2-octulosonate-8-phosphate + phosphate [RHEA:14053]
